Carbohydrate metabolism > sucrose metabolism > biosynthesis > cytosolic UDP-glucose pyrophosphorylase
Lupinus albus, MapMan bin assignment (PLAZA 5.0)

Identifier: 3.1.2.6
Parent bin: Carbohydrate metabolism > sucrose metabolism > biosynthesis

Genes assigned to this bin (4):
Lalb_Chr18g0053731, Lalb_Chr15g0085251, Lalb_Chr23g0264941, Lalb_Chr18g0053741
